Organism: Cyanidioschyzon merolae
Source: MapMan bin assignment (Mercator4 X4, Ensembl Plants 39)

Genes assigned to this bin (1):
- CYME_CMI118C (similar to cell death-regulatory protein GRIM19)

MapMan bin: Cellular respiration > oxidative phosphorylation > NADH dehydrogenase complex > non-core components > alpha subcomplex > NDUFA13 component
Identifier: 2.4.1.4.1.7
Parent bin: Cellular respiration > oxidative phosphorylation > NADH dehydrogenase complex > non-core components > alpha subcomplex
